Organism: Populus trichocarpa
Source: PlantGSEA

Genes (1):
- Potri.017G047600

Gene set: KEGG_TRANSCRIPTION_INITIATION_FACTOR_TFIID_SUBUNIT_1
transcription initiation factor TFIID subunit 1
